Organism: Hordeum vulgare
Source: MapMan bin assignment (PLAZA 5.0)

Genes assigned to this bin (2):
- Horvu_MOREX_6H01G567600
- Horvu_MOREX_5H01G123700

MapMan bin: Protein biosynthesis > translation initiation > Pre-Initiation Complex (PIC) module > eIF2 Met-tRNA binding factor activity > eIF2-GDP recycling complex (eIF2B) > component eIF2B-epsilon
Identifier: 17.4.1.2.3.5
Parent bin: Protein biosynthesis > translation initiation > Pre-Initiation Complex (PIC) module > eIF2 Met-tRNA binding factor activity > eIF2-GDP recycling complex (eIF2B)
